Nitrogen metabolism - Fervidicoccus fontis
KEGG pathway ffo00910
Organism: Fervidicoccus fontis (Prokaryotes > Archaea > Thermoproteota > Fervidicoccus)
Projected from a reference pathway through KEGG orthologs, so not all of it need apply to this organism.
Class: Metabolism > Energy metabolism

The biological process of the nitrogen cycle is a complex interplay among different microorganisms catalyzing different reactions, where nitrogen is found in various oxidation states ranging from +5 in nitrate to -3 in ammonia. The core nitrogen cycle involves four reduction pathways and two oxidation pathways. Nitrogen fixation is the process of reducing atmospheric molecular nitrogen to ammonia, a biologically useful reduced form incorporated into amino acids and other vital compounds. The ability of fixing atmospheric nitrogen by the nitrogenase enzyme complex is present in restricted prokaryotes (diazotrophs). The other reduction pathways are assimilatory nitrate reduction and dissimilatory nitrate reduction both for conversion to ammonia, and denitrification. Denitrification is a respiration in which nitrate or nitrite is reduced as a terminal electron acceptor under low oxygen or anoxic conditions, producing gaseous nitrogen compounds (N2, NO and N2O) to the atmosphere. The two oxidation pathways are nitrification and anaerobic ammonium oxidation (anammox). Nitrification is the oxidation of ammonia (NH3) with oxygen into nitrite followed by the oxidation of nitrite into nitrate. The first step is performed by ammonia-oxidizing microorganisms (e.g., Nitrosomonas and Nitrosococcus) and the second step by nitrite-oxidizing microorganisms (e.g., Nitrobacter). Anammox is a biochemical process of oxidizing ammonium (NH4+) into dinitrogen gas (N2) using nitrite as an electron acceptor. It occurs in the anammoxosome, a membrane bound compartment inside the cytoplasm, of anammox bacteria (e.g., Planctomycetes).

Reactions:
* Carbamoyl phosphate => Carbamate. ATP + Carbamate <=> ADP + Carbamoyl phosphate (R01395, EC 2.7.2.2). Catalysed by carbamate kinase: FFONT_0890.
* Ammonia => L-Glutamine. ATP + L-Glutamate + Ammonia <=> ADP + Orthophosphate + L-Glutamine (R00253, EC 6.3.1.2). Catalysed by glutamine synthetase: FFONT_1228.
* L-Glutamate <=> Ammonia. L-Glutamate + NAD+ + H2O <=> 2-Oxoglutarate + Ammonia + NADH + H+ (R00243, EC 1.4.1.3). Catalysed by glutamate dehydrogenase (NAD(P)+): FFONT_0727.
* L-Glutamate <=> Ammonia. L-Glutamate + NADP+ + H2O <=> 2-Oxoglutarate + Ammonia + NADPH + H+ (R00248, EC 1.4.1.13, 1.4.1.3). Catalysed by glutamate dehydrogenase (NAD(P)+): FFONT_0727; glutamate synthase (NADPH) small chain: FFONT_0111.
* L-Glutamine => L-Glutamate. 2 L-Glutamate + NADP+ <=> L-Glutamine + 2-Oxoglutarate + NADPH + H+ (R00114, EC 1.4.1.13). Catalysed by glutamate synthase (NADPH) small chain: FFONT_0111.
